Sphingolipid metabolism - Synechocystis sp. PCC 6803
KEGG pathway syn00600
Organism: Synechocystis sp. PCC 6803 (Prokaryotes > Bacteria > Cyanobacteriota > Synechocystis)
Genes are placed on KEGG's reference pathway by orthology. The organism may not use every step.
Class: Metabolism > Lipid metabolism

## Reactions
- N-Acylsphingosine => Glucosylceramide. UDP-glucose + N-Acylsphingosine <=> UDP + Glucosylceramide (R01497, EC 2.4.1.80). Catalysed by ceramide glucosyltransferase: slr0813.
- Glucosylceramide => N-Acylsphingosine. Glucosylceramide + H2O <=> D-Glucose + N-Acylsphingosine (R01498, EC 3.2.1.45). Catalysed by non-lysosomal glucosylceramidase: sll1775.
- D-Glucosylsphingosine => Sphingosine. D-Glucosylsphingosine + H2O <=> D-Glucose + Sphingosine (R13178, EC 3.2.1.45). Catalysed by non-lysosomal glucosylceramidase: sll1775.
